Organism: Oropetium thomaeum
Source: MapMan bin assignment (PLAZA 5.0)

Genes assigned to this bin (1):
- Ot_Chr10_g25593

MapMan bin: Redox homeostasis > glutathione-based redox regulation > glutathione degradation > deaminated-glutathione amidase
Identifier: 10.3.2.3
Parent bin: Redox homeostasis > glutathione-based redox regulation > glutathione degradation
